Pyruvate oxidation in Paeniclostridium sordellii AM370

Genome GCF_002865995.1 (Clostridia); 5 of 10 orthologous groups present.

- PorA, Pyruvate:ferredoxin oxidoreductase or related 2-oxoacid:ferredoxin oxidoreductase, alpha subunit (COG0674; EC 1.2.7.1): RSJ16_RS02990 (WP_101508172.1, 1176 aa), RSJ16_RS10725 (WP_055328562.1, 382 aa), RSJ16_RS15070 (WP_057567014.1, 1178 aa), RSJ16_RS16900 (WP_101509356.1, 360 aa)
  2 oxidized [2Fe-2S]-[ferredoxin] + pyruvate + CoA = 2 reduced [2Fe-2S]-[ferredoxin] + acetyl-CoA + CO2 + H(+)
- PorB, Pyruvate:ferredoxin oxidoreductase or related 2-oxoacid:ferredoxin oxidoreductase, beta subunit (COG1013; EC 1.2.7.1): RSJ16_RS02990 (WP_101508172.1, 1176 aa), RSJ16_RS10720 (WP_101508897.1, 270 aa), RSJ16_RS15070 (WP_057567014.1, 1178 aa), RSJ16_RS16895 (WP_021127423.1, 250 aa)
  2 oxidized [2Fe-2S]-[ferredoxin] + pyruvate + CoA = 2 reduced [2Fe-2S]-[ferredoxin] + acetyl-CoA + CO2 + H(+)
- PorG, Pyruvate:ferredoxin oxidoreductase or related 2-oxoacid:ferredoxin oxidoreductase, gamma subunit (COG1014; EC 1.2.7.1): RSJ16_RS02990 (WP_101508172.1, 1176 aa), RSJ16_RS10715 (WP_057564504.1, 179 aa), RSJ16_RS14225 (WP_021127836.1, 192 aa), RSJ16_RS15070 (WP_057567014.1, 1178 aa), RSJ16_RS16890 (WP_021127424.1, 186 aa)
  2 oxidized [2Fe-2S]-[ferredoxin] + pyruvate + CoA = 2 reduced [2Fe-2S]-[ferredoxin] + acetyl-CoA + CO2 + H(+)
- PorD, Pyruvate:ferredoxin oxidoreductase or related 2-oxoacid:ferredoxin oxidoreductase, delta subunit (COG1144; EC 1.2.7.1): RSJ16_RS06425 (WP_101508467.1, 257 aa)
  2 oxidized [2Fe-2S]-[ferredoxin] + pyruvate + CoA = 2 reduced [2Fe-2S]-[ferredoxin] + acetyl-CoA + CO2 + H(+)
- PflD, Pyruvate-formate lyase (COG1882; EC 2.3.1.54): RSJ16_RS06370 (WP_057564116.1, 744 aa), RSJ16_RS12035 (WP_057542666.1, 789 aa), RSJ16_RS12845 (WP_158645361.1, 492 aa), RSJ16_RS15625 (WP_054631401.1, 743 aa)
  formate + acetyl-CoA = pyruvate + CoA
Not found in this genome: AcoB (COG0022), AceF (COG0508), AcoA (COG1071), AceE (COG2609), PDC1 (COG3961)
